Sphingolipid metabolism - Vagococcus intermedius
KEGG pathway vie00600
Organism: Vagococcus intermedius (Prokaryotes > Bacteria > Bacilli > Vagococcus)
Projected from a reference pathway through KEGG orthologs, so not all of it need apply to this organism.
Class: Metabolism > Lipid metabolism

## Reactions
Glucosylceramide => N-Acylsphingosine. Glucosylceramide + H2O <=> D-Glucose + N-Acylsphingosine (R01498, EC 3.2.1.45). Catalysed by glucosylceramidase: OL234_05385.
D-Glucosylsphingosine => Sphingosine. D-Glucosylsphingosine + H2O <=> D-Glucose + Sphingosine (R13178, EC 3.2.1.45). Catalysed by glucosylceramidase: OL234_05385.
